Organism: Canis lupus familiaris

Ligands in cell-cell communication lists:
CGA (Glycoprotein hormones alpha chain): listed by ConnectomeDB2025; inferred from the human pair; PMID 7919997
FN1 (Fibronectin (Fragment)): listed by ConnectomeDB2025; inferred from the human pair; PMID 11981027
GPHA2: listed by ConnectomeDB2025; inferred from the human pair; PMID 12045258
GPHB5: listed by ConnectomeDB2025; inferred from the human pair; PMID 16210345
TSHB (Thyrotropin subunit beta): listed by ConnectomeDB2025; inferred from the human pair; PMID 15571461, 2558651

Receptor: TSHR
Protein name: Thyrotropin receptor